N(7)-methylguanine-tRNA biosynthesis in Polaribacter reichenbachii

Class: tRNA modification. Proteins placed by automatic annotation (unreviewed entries).

Member: tRNA (guanine(46)-N(7))-methyltransferase (EC 2.1.1.33). Genes: trmB (LPB301_09575, A0A1B8TYT9)
  guanosine(46) in tRNA + S-adenosyl-L-methionine = N(7)-methylguanosine(46) in tRNA + S-adenosyl-L-homocysteine [RHEA:42708]
